# Nutrient uptake > nitrogen assimilation

Organism: Pisum sativum
Source: MapMan bin assignment (PLAZA 5.0)

Nutrient uptake > nitrogen assimilation > systemic nitrogen signalling (8):
Psat3g025680, Psat4g087360, Psat4g087640, Psat5g091280, Psat6g167400, Psat6g167440, Psat6g167480, Psat7g145280

Nutrient uptake > nitrogen assimilation > nitrate uptake system (9):
Psat3g098920 Psat2g178360 Psat4g113000 Psat0s3925g0040 Psat6g178160 Psat6g197400 Psat4g224960 Psat4g071440 Psat4g061680

Nutrient uptake > nitrogen assimilation > nitrate assimilation (3):
- Psat5g134440
- Psat7g123960
- Psat2g077040

Nutrient uptake > nitrogen assimilation > ammonium assimilation (6):
Psat0s690g0040 Psat1g185960 Psat2g046240 Psat6g037200 Psat5g120440 Psat3g078160

Nutrient uptake > nitrogen assimilation > glutamate deamination (5):
- Psat1g096200
- Psat2g175800
- Psat4g194400
- Psat0s1971g0240
- Psat4g075720

Nutrient uptake > nitrogen assimilation > aspartate aminotransferase (3):
- Psat5g022560
- Psat6g028680
- Psat7g164040

Identifier: 25.1
Parent bin: Nutrient uptake
Child terms with annotated genes: Nutrient uptake > nitrogen assimilation > systemic nitrogen signalling (8); Nutrient uptake > nitrogen assimilation > nitrate uptake system (9); Nutrient uptake > nitrogen assimilation > nitrate assimilation (3); Nutrient uptake > nitrogen assimilation > ammonium assimilation (6); Nutrient uptake > nitrogen assimilation > glutamate deamination (5); Nutrient uptake > nitrogen assimilation > aspartate aminotransferase (3)
